Organism: Aquilegia oxysepala
Source: MapMan bin assignment (PLAZA 5.0)

Lactoyl-glutathione lyase (6):
Aqoxy7G01511, Aqoxy1G02092, Aqoxy1G01146, Aqoxy4G01865, Aqoxy1G04215, Aqoxy3G00471

Hydroxy-acyl-glutathione hydrolase (2):
Aqoxy4G03308, Aqoxy2G04133

Glutathione-independent glyoxalase (1):
Aqoxy3G04195

D-lactate dehydrogenase (1):
Aqoxy1G00576

MapMan bin: Cellular respiration > glycolysis > methylglyoxal degradation
Identifier: 2.1.2
Parent bin: Cellular respiration > glycolysis
Child terms with annotated genes: Cellular respiration > glycolysis > methylglyoxal degradation > lactoyl-glutathione lyase (GLX1) (6); Cellular respiration > glycolysis > methylglyoxal degradation > hydroxy-acyl-glutathione hydrolase (GLX2) (2); Cellular respiration > glycolysis > methylglyoxal degradation > glutathione-independent glyoxalase (GLY-III) (1); Cellular respiration > glycolysis > methylglyoxal degradation > D-lactate dehydrogenase (1)
